Cholesterol metabolism in Sneathia sanguinegens CCUG41628
Subsystem of AGORA2 Sneathia sanguinegens CCUG41628, a genome-scale metabolic model of Sneathia sanguinegens CCUG41628, version 2.01. It holds 4 reactions and 2 genes.

- Dimethylallyl diphosphate + Isopentenyl diphosphate => Geranyl diphosphate + Diphosphate in the cytosol. Dimethylallyltranstransferase (EC 2.5.1.1), encoded by unknown genes and AWT65_RS01210 and unknown gene.
- Geranyl diphosphate + Isopentenyl diphosphate => Farnesyl diphosphate + Diphosphate in the cytosol. Geranyltranstransferase (EC 2.5.1.10), encoded by unknown genes and AWT65_RS01210.
- Farnesyl diphosphate + Isopentenyl diphosphate => Diphosphate + trans,trans,cis-Geranylgeranyl diphosphate in the cytosol. Farnesyltranstransferase (Trans, Trans, Cis-Geranylgeranyl Diphosphate-Generating) (EC 2.5.1.-), encoded by AWT65_RS01735.
- CoA + (R)-mevalonate + 2 NADP+ <=> 2 H+ + Hydroxymethylglutaryl-CoA + 2 NADPH in the cytosol. (R)-Mevalonate:NADP+ Oxidoreductase (Coa Acylating) (EC 1.1.1.34), no gene assigned.